Pathway: Non-homologous end-joining - Ramlibacter tataouinensis
KEGG pathway rta03450
Organism: Ramlibacter tataouinensis (Prokaryotes > Bacteria > Betaproteobacteria > Ramlibacter)
The steps and any description are KEGG's general ones. This genome's genes are matched to them by orthology.
Class: Genetic Information Processing > Replication and repair

Genes
- kulA (Rta_10200): Candidate KU-like protein, YkoV-like family [K10979]
- Rta_07780: ATP-dependent DNA ligase-like protein [K01971; EC 6.5.1.1]
